Phospholipid metabolism in Methanobacterium formicicum

Class: Lipid metabolism. Proteins placed by automatic annotation (unreviewed entries).

Member: archaetidylinositol phosphate synthase (EC 2.7.8.39). Genes: MB9_1673 (A0A089Z9J6)
  CDP-2,3-bis-O-(phytanyl)-sn-glycerol + 1D-myo-inositol 3-phosphate = saturated 1-archaetidyl-1D-myo-inositol 3-phosphate + CMP + H(+) [RHEA:36823]
